# Glycerophospholipid metabolism - Methanobacterium subterraneum
KEGG pathway msub00564
Organism: Methanobacterium subterraneum (Prokaryotes > Archaea > Methanobacteriota > Methanobacterium)
The steps and any description are KEGG's general ones. This genome's genes are matched to them by orthology.
Class: Metabolism > Lipid metabolism

## Reactions
  Phosphatidylserine => Phosphatidylethanolamine. Phosphatidylserine <=> Phosphatidylethanolamine + CO2 (R02055, EC 4.1.1.65). Catalysed by phosphatidylserine decarboxylase: BK009_10840.
  sn-Glycero-3-phosphocholine => sn-Glycerol 3-phosphate + Choline. sn-Glycero-3-phosphocholine + H2O <=> Choline + sn-Glycerol 3-phosphate (R01030, EC 3.1.4.46). Catalysed by glycerophosphoryl diester phosphodiesterase: BK009_06310.
  Glycerone phosphate => sn-Glycerol 1-phosphate. sn-Glycerol 1-phosphate + NAD+ <=> Glycerone phosphate + NADH + H+ (R05679, EC 1.1.1.261). Catalysed by glycerol-1-phosphate dehydrogenase [NAD(P)+]: BK009_04145.
  sn-Glycerol 1-phosphate => 3-(O-Geranylgeranyl)-sn-glycerol 1-phosphate. Geranylgeranyl diphosphate + sn-Glycerol 1-phosphate <=> Diphosphate + 3-(O-Geranylgeranyl)-sn-glycerol 1-phosphate (R04158, EC 2.5.1.41). Catalysed by phosphoglycerol geranylgeranyltransferase: BK009_00180.
  3-(O-Geranylgeranyl)-sn-glycerol 1-phosphate => 2,3-Bis-(O-geranylgeranyl)-sn-glycerol 1-phosphate. Geranylgeranyl diphosphate + 3-(O-Geranylgeranyl)-sn-glycerol 1-phosphate <=> Diphosphate + 2,3-Bis-(O-geranylgeranyl)-sn-glycerol 1-phosphate (R04520, EC 2.5.1.42). Catalysed by geranylgeranylglycerol-phosphate geranylgeranyltransferase: BK009_06495.
  2,3-Bis-(O-geranylgeranyl)-sn-glycerol 1-phosphate => CDP-2,3-bis-(O-geranylgeranyl)-sn-glycerol. CTP + 2,3-Bis-(O-geranylgeranyl)-sn-glycerol 1-phosphate <=> Diphosphate + CDP-2,3-bis-(O-geranylgeranyl)-sn-glycerol (R08966, EC 2.7.7.67). Catalysed by CDP-2,3-bis-(O-geranylgeranyl)-sn-glycerol synthase: BK009_01685.
  CDP-2,3-bis-(O-geranylgeranyl)-sn-glycerol => 2,3-Bis-(O-geranylgeranyl)-sn-glycero-1-phospho-L-serine. CDP-2,3-bis-(O-geranylgeranyl)-sn-glycerol + L-Serine <=> CMP + 2,3-Bis-(O-geranylgeranyl)-sn-glycero-1-phospho-L-serine (R10255, EC 2.7.8.38). Catalysed by archaetidylserine synthase: BK009_10845.
  2,3-Bis-(O-geranylgeranyl)-sn-glycerol 1-phosphate => 2,3-Bis-(O-phytanyl)-sn-glycerol 1-phosphate. 2,3-Bis-(O-phytanyl)-sn-glycerol 1-phosphate + 8 NAD+ <=> 2,3-Bis-(O-geranylgeranyl)-sn-glycerol 1-phosphate + 8 NADH + 8 H+ (R10325, EC 1.3.1.101). Catalysed by digeranylgeranylglycerophospholipid reductase: BK009_01280, BK009_06770, BK009_11855.
  2,3-Bis-(O-geranylgeranyl)-sn-glycerol 1-phosphate => 2,3-Bis-(O-phytanyl)-sn-glycerol 1-phosphate. 2,3-Bis-(O-phytanyl)-sn-glycerol 1-phosphate + 8 NADP+ <=> 2,3-Bis-(O-geranylgeranyl)-sn-glycerol 1-phosphate + 8 NADPH + 8 H+ (R10326, EC 1.3.1.101). Catalysed by digeranylgeranylglycerophospholipid reductase: BK009_01280, BK009_06770, BK009_11855.
  2,3-Bis-(O-geranylgeranyl)-sn-glycerol 1-phosphate => 2,3-Bis-(O-phytanyl)-sn-glycerol 1-phosphate. 2,3-Bis-(O-phytanyl)-sn-glycerol 1-phosphate + Acceptor <=> 2,3-Bis-(O-geranylgeranyl)-sn-glycerol 1-phosphate + Reduced acceptor (R10331, EC 1.3.7.11). Catalysed by digeranylgeranylglycerophospholipid reductase: BK009_01280, BK009_06770, BK009_11855.
  Glycerone phosphate => sn-Glycerol 1-phosphate. sn-Glycerol 1-phosphate + NADP+ <=> Glycerone phosphate + NADPH + H+ (R05680, EC 1.1.1.261). Catalysed by glycerol-1-phosphate dehydrogenase [NAD(P)+]: BK009_04145.
  sn-Glycero-3-phosphoethanolamine => Ethanolamine + sn-Glycerol 3-phosphate. sn-Glycero-3-phosphoethanolamine + H2O <=> Ethanolamine + sn-Glycerol 3-phosphate (R01470, EC 3.1.4.46). Catalysed by glycerophosphoryl diester phosphodiesterase: BK009_06310.
